# Cysteine and methionine metabolism - Myxine glutinosa (Atlantic hagfish)
KEGG pathway mglt00270
Organism: Myxine glutinosa (Atlantic hagfish)
Projected from a reference pathway through KEGG orthologs, so not all of it need apply to this organism.
Only part of this genome's gene assignments is listed here.
Class: Metabolism > Amino acid metabolism

Cysteine and methionine are sulfur-containing amino acids. Cysteine is synthesized from serine through different pathways in different organism groups. In bacteria and plants, cysteine is converted from serine (via acetylserine) by transfer of hydrogen sulfide. In animals, methionine-derived homocysteine is used as sulfur source and its condensation product with serine (cystathionine) is converted to cysteine. Cysteine is metabolized to pyruvate in multiple routes. Methionine is an essential amino acid, which animals cannot synthesize. In bacteria and plants, methionine is synthesized from aspartate. S-Adenosylmethionine (SAM), synthesized from methionine and ATP, is a methyl group donor in many important transfer reactions including DNA methylation for regulation of gene expression. SAM may also be used to regenerate methionine in the methionine salvage pathway.

Methionine degradation (module M00035, partly present):
1) L-Methionine => S-Adenosyl-L-methionine. Orthophosphate + Diphosphate + S-Adenosyl-L-methionine <=> ATP + L-Methionine + H2O (R00177, EC 2.5.1.6). Catalysed by S-adenosylmethionine synthetase: LOC137427167 (137427167).
2) S-Adenosyl-L-methionine => S-Adenosyl-L-homocysteine. Reaction R04858.
3) S-Adenosyl-L-homocysteine => L-Homocysteine. Reaction R00192.
4) L-Serine + L-Homocysteine => L-Cystathionine. L-Serine + L-Homocysteine <=> L-Cystathionine + H2O (R01290, EC 4.2.1.22). Catalysed by cystathionine beta-synthase: LOC137430957 (137430957).

Further reactions:
* L-Homocysteine => L-Methionine. Betaine + L-Homocysteine <=> N,N-Dimethylglycine + L-Methionine (R02821, EC 2.1.1.5). Catalysed by betaine-homocysteine S-methyltransferase: LOC137418280 (137418280).
